Valine, leucine and isoleucine biosynthesis - Paralichthys olivaceus (Japanese flounder)
KEGG pathway pov00290
Organism: Paralichthys olivaceus (Japanese flounder) (Eukaryotes > Animals > Fishes > other Teleostei)
Genes are placed on KEGG's reference pathway by orthology. The organism may not use every step.
Class: Metabolism > Amino acid metabolism

Reactions
  3-Methyl-2-oxobutanoic acid => L-Valine. L-Valine + 2-Oxoglutarate <=> 3-Methyl-2-oxobutanoic acid + L-Glutamate (R01214, EC 2.6.1.42). Catalysed by branched-chain amino acid aminotransferase: bcat1 (109632741), bcat2 (109634218).
  (S)-3-Methyl-2-oxopentanoic acid => L-Isoleucine. L-Isoleucine + 2-Oxoglutarate <=> (S)-3-Methyl-2-oxopentanoic acid + L-Glutamate (R02199, EC 2.6.1.42). Catalysed by branched-chain amino acid aminotransferase: bcat1, bcat2.
  L-Threonine => 2-Oxobutanoate. L-Threonine <=> 2-Oxobutanoate + Ammonia (R00996, EC 4.3.1.19). Catalysed by threonine dehydratase: 109632013; L-serine/L-threonine ammonia-lyase: sds (109647526), sdsl (109627959).
  L-Leucine <=> 4-Methyl-2-oxopentanoate. L-Leucine + 2-Oxoglutarate <=> 4-Methyl-2-oxopentanoate + L-Glutamate (R01090, EC 2.6.1.42). Catalysed by branched-chain amino acid aminotransferase: bcat1, bcat2.

Compounds on the reference map, across all species
Pyruvate; Acetyl-CoA; 2-Oxobutanoate; L-Leucine; 3-Methyl-2-oxobutanoic acid; L-Valine; L-Threonine; 4-Methyl-2-oxopentanoate; L-Isoleucine; (S)-3-Methyl-2-oxopentanoic acid; 2-Methylmaleate; alpha-Isopropylmalate; (R)-2-Methylmalate; 2-Isopropylmaleate; 3-Hydroxy-3-methyl-2-oxobutanoic acid; (2S)-2-Isopropyl-3-oxosuccinate; (R)-2,3-Dihydroxy-3-methylbutanoate; (2R,3S)-3-Isopropylmalate; (S)-2-Aceto-2-hydroxybutanoate; (R)-2,3-Dihydroxy-3-methylpentanoate; (S)-2-Acetolactate; D-erythro-3-Methylmalate; (R)-3-Hydroxy-3-methyl-2-oxopentanoate

Related pathways
  Glycine, serine and threonine metabolism; Valine, leucine and isoleucine degradation; Pyruvate metabolism
